# Thiamine metabolism - Bartonella quintana RM-11
KEGG pathway bqr00730
Organism: Bartonella quintana RM-11 (Prokaryotes > Bacteria > Alphaproteobacteria > Bartonella)
The steps and any description are KEGG's general ones. This genome's genes are matched to them by orthology.
Class: Metabolism > Metabolism of cofactors and vitamins

## Thiamine biosynthesis, prokaryotes, AIR (+ DXP/glycine) => TMP/TPP (module M00895, partly present)
Step 1: Sulfur-carrier protein => Adenylyl-[sulfur-carrier protein]. Reaction R07459. No gene is listed for this step.
Step 2: Adenylyl-[sulfur-carrier protein] => Thiocarboxy-[sulfur-carrier protein]. Reaction R07461. No gene is listed for this step.
Step 3: New starting compound: Glycine => Iminoglycine. Glycine + Oxygen <=> Iminoglycine + Hydrogen peroxide (R07463, EC 1.4.3.19). Catalysed by glycine oxidase: RM11_0393.
Step 4: 1-Deoxy-D-xylulose 5-phosphate + Iminoglycine + Thiocarboxy-[sulfur-carrier protein] => 2-[(2R,5Z)-2-Carboxy-4-methylthiazol-5(2H)-ylidene]ethyl phosphate. 1-Deoxy-D-xylulose 5-phosphate + Iminoglycine + Thiocarboxy-[sulfur-carrier protein] <=> 2-[(2R,5Z)-2-Carboxy-4-methylthiazol-5(2H)-ylidene]ethyl phosphate + Sulfur-carrier protein + 2 H2O (R10247, EC 2.8.1.10). Catalysed by thiazole synthase: RM11_0392.
Step 5: 2-[(2R,5Z)-2-Carboxy-4-methylthiazol-5(2H)-ylidene]ethyl phosphate => 2-(2-Carboxy-4-methylthiazol-5-yl)ethyl phosphate. Reaction R09977. No gene is listed for this step.
Step 6: New starting compound: Aminoimidazole ribotide => 4-Amino-2-methyl-5-(phosphooxymethyl)pyrimidine. Aminoimidazole ribotide + S-Adenosyl-L-methionine <=> 4-Amino-2-methyl-5-(phosphooxymethyl)pyrimidine + 5'-Deoxyadenosine + L-Methionine + Formate + CO (R03472, EC 4.1.99.17). Catalysed by phosphomethylpyrimidine synthase: RM11_0394.
Step 7: 4-Amino-2-methyl-5-(phosphooxymethyl)pyrimidine => 4-Amino-5-hydroxymethyl-2-methylpyrimidine diphosphate. ATP + 4-Amino-2-methyl-5-(phosphooxymethyl)pyrimidine <=> ADP + 4-Amino-5-hydroxymethyl-2-methylpyrimidine diphosphate (R04509, EC 2.7.4.7). Catalysed by hydroxymethylpyrimidine/phosphomethylpyrimidine kinase: RM11_0390, RM11_1215.
Step 8: 4-Amino-5-hydroxymethyl-2-methylpyrimidine diphosphate + 2-(2-Carboxy-4-methylthiazol-5-yl)ethyl phosphate => Thiamin monophosphate. 4-Amino-5-hydroxymethyl-2-methylpyrimidine diphosphate + 2-(2-Carboxy-4-methylthiazol-5-yl)ethyl phosphate <=> Thiamin monophosphate + Diphosphate + CO2 (R10712, EC 2.5.1.3). Catalysed by thiamine-phosphate pyrophosphorylase: RM11_0391, RM11_1092.
Step 9: Thiamin monophosphate => Thiamin diphosphate. Reaction R00617. No gene is listed for this step.

## Thiamine salvage pathway, HMP/HET => TMP (module M00899, partly present)
Step 1: 5-(2-Hydroxyethyl)-4-methylthiazole => 4-Methyl-5-(2-phosphooxyethyl)thiazole. Reaction R04448. No gene is listed for this step.
Step 2: New starting compound: 4-Amino-5-hydroxymethyl-2-methylpyrimidine => 4-Amino-2-methyl-5-(phosphooxymethyl)pyrimidine. ATP + 4-Amino-5-hydroxymethyl-2-methylpyrimidine <=> ADP + 4-Amino-2-methyl-5-(phosphooxymethyl)pyrimidine (R03471, EC 2.7.1.49). Catalysed by hydroxymethylpyrimidine/phosphomethylpyrimidine kinase: RM11_0390, RM11_1215.
Step 3: 4-Amino-2-methyl-5-(phosphooxymethyl)pyrimidine => 4-Amino-5-hydroxymethyl-2-methylpyrimidine diphosphate. Reaction R04509 (RM11_0390, RM11_1215), as in step 7 of module M00895.
Step 4: 4-Amino-5-hydroxymethyl-2-methylpyrimidine diphosphate + 4-Methyl-5-(2-phosphooxyethyl)thiazole => Thiamin monophosphate. 4-Amino-5-hydroxymethyl-2-methylpyrimidine diphosphate + 4-Methyl-5-(2-phosphooxyethyl)thiazole <=> Diphosphate + Thiamin monophosphate (R03223, EC 2.5.1.3). Catalysed by thiamine-phosphate pyrophosphorylase: RM11_0391, RM11_1092.

## Further reactions
Thiamine => Thiamin diphosphate. ATP + Thiamine <=> AMP + Thiamin diphosphate (R00619, EC 2.7.6.2). Catalysed by thiamine pyrophosphokinase: RM11_1112.
Thiamin diphosphate => Thiamin triphosphate. Thiamin diphosphate + ADP <=> Thiamin triphosphate + AMP (R11319, EC 2.7.4.3). Catalysed by adenylate kinase: RM11_0764.
D-Glyceraldehyde 3-phosphate + Pyruvate => 1-Deoxy-D-xylulose 5-phosphate. Pyruvate + D-Glyceraldehyde 3-phosphate <=> 1-Deoxy-D-xylulose 5-phosphate + CO2 (R05636, EC 2.2.1.7). Catalysed by 1-deoxy-D-xylulose-5-phosphate synthase: RM11_0340.
[Enzyme]-cysteine + L-Cysteine => [Enzyme]-S-sulfanylcysteine. [Enzyme]-cysteine + L-Cysteine <=> [Enzyme]-S-sulfanylcysteine + L-Alanine (R07460, EC 2.8.1.7). Catalysed by cysteine desulfurase: RM11_0570.
